A KEGG organism pathway
Organism: Corynebacterium anserum (Prokaryotes > Bacteria > Actinomycetota > Corynebacterium)
Projected from a reference pathway through KEGG orthologs, so not all of it need apply to this organism.

## Interactions and regulation (reference wiring, genes placed by orthology)
* Key: -> activation, -| inhibition, => induced expression, =| repressed expression, --- binding, -+- dissociation, ..> indirect effect, -/- lost interaction, ... state change.
* D-Glucose is linked to GP473_00965 [crr] (relation type not given)
* GP473_00965 [crr] is linked to D-Glucose 6-phosphate (relation type not given)
* Maltose/D-Glucose is linked to GP473_00965 [crr] (relation type not given)
* GP473_00965 [crr] is linked to Maltose 6'-phosphate/D-Glucose 6-phosphate (relation type not given)
* Arbutin/Salicin/Cellobiose is linked to GP473_00965 [crr] (relation type not given)
* GP473_00965 [crr] is linked to Arbutin 6-phosphate/Salicin 6-phosphate/6-Phospho-beta-D-glucosyl-(1,4)-D-glucose (relation type not given)
* alpha,alpha-Trehalose is linked to GP473_00965 [crr] (relation type not given)
* GP473_00965 [crr] is linked to alpha,alpha'-Trehalose 6-phosphate (relation type not given)
* N-Acetylmuramate is linked to GP473_00965 [crr] (relation type not given)
* GP473_00965 [crr] is linked to N-Acetylmuramic acid 6-phosphate (relation type not given)

## Genes
* GP473_00965: PTS glucose transporter subunit IIA [K02777; EC 2.7.1.-]

Name of this pathway: Phosphotransferase system (PTS) - Corynebacterium anserum
KEGG pathway cans02060
Class: Environmental Information Processing > Membrane transport

The phosphoenolpyruvate (PEP)-dependent phosphotransferase system (PTS) is a major mechanism used by bacteria for uptake of carbohydrates, particularly hexoses, hexitols, and disaccharides, where the source of energy is from PEP. The PTS consists of two general components, enzyme I (EI) and histidine phosphocarrier protein (HPr), and of membrane-bound sugar specific permeases (enzymes II). Each enzyme II (EII) complex consists of one or two hydrophobic integral membrane domains (domains C and D) and two hydrophilic domains (domains A and B). EII complexes may exist as distinct proteins or as a single multidomain protein. The PTS catalyzes the uptake of carbohydrates and their conversion into their respective phosphoesters during transport. There are four successive phosphoryl transfers in the PTS. Initial autophosphorylation of EI, using PEP as a substrate, is followed by transfer of the phosphoryl group from EI to HPr. EIIA catalyzes the self-phosphoryl transfer from HPr after which the phosphoryl group is transferred to histidine or cysteine residues of EIIB. The sugar is transported through the membrane-bound EIIC and is phosphorylated by the appropriate sugar-specific EIIB.
